Isopentenyl diphosphate biosynthesis via DXP pathway in Streptomyces indicus

Class: Isoprenoid biosynthesis. Proteins placed by automatic annotation (unreviewed entries).

Sub-pathway: isopentenyl diphosphate from 1-deoxy-D-xylulose 5-phosphate
Step 1 of 6: 1-deoxy-D-xylulose-5-phosphate reductoisomerase (EC 1.1.1.267). Genes: dxr (SAMN05421806_10253, A0A1G8VUN4)
  2-C-methyl-D-erythritol 4-phosphate + NADP(+) = 1-deoxy-D-xylulose 5-phosphate + NADPH + H(+) [RHEA:13717]
Step 2 of 6: 2-C-methyl-D-erythritol 4-phosphate cytidylyltransferase (EC 2.7.7.60). Genes: ispD (SAMN05421806_11836, A0A1G9H7N8)
  2-C-methyl-D-erythritol 4-phosphate + CTP + H(+) = 4-CDP-2-C-methyl-D-erythritol + diphosphate [RHEA:13429]
Step 3 of 6: 4-(cytidine 5'-diphospho)-2-C-methyl-D-erythritol kinase (EC 2.7.1.148). Genes: ispE (SAMN05421806_11778, A0A1G9GXM8)
  4-CDP-2-C-methyl-D-erythritol + ATP = 4-CDP-2-C-methyl-D-erythritol 2-phosphate + ADP + H(+) [RHEA:18437]
Step 4 of 6: 2-C-methyl-D-erythritol 2,4-cyclodiphosphate synthase (EC 4.6.1.12). Genes: ispF (SAMN05421806_11835, A0A1G9H7V9)
  4-CDP-2-C-methyl-D-erythritol 2-phosphate = 2-C-methyl-D-erythritol 2,4-cyclic diphosphate + CMP [RHEA:23864]
Step 5 of 6: (E)-4-hydroxy-3-methylbut-2-enyl-diphosphate synthase (flavodoxin) (EC 1.17.7.3). Genes: ispG (SAMN05421806_101650, A0A1G8U772), ispG (SAMN05421806_10251, A0A1G8VV12)
  (2E)-4-hydroxy-3-methylbut-2-enyl diphosphate + oxidized [flavodoxin] + H2O + 2 H(+) = 2-C-methyl-D-erythritol 2,4-cyclic diphosphate + reduced [flavodoxin] [RHEA:43604]
Step 6 of 6: 4-hydroxy-3-methylbut-2-enyl diphosphate reductase (EC 1.17.7.4). Genes: ispH (SAMN05421806_10718, A0A1G9BEJ5)
  dimethylallyl diphosphate + 2 oxidized [2Fe-2S]-[ferredoxin] + H2O = (2E)-4-hydroxy-3-methylbut-2-enyl diphosphate + 2 reduced [2Fe-2S]-[ferredoxin] + 2 H(+) [RHEA:24825]
  isopentenyl diphosphate + 2 oxidized [2Fe-2S]-[ferredoxin] + H2O = (2E)-4-hydroxy-3-methylbut-2-enyl diphosphate + 2 reduced [2Fe-2S]-[ferredoxin] + 2 H(+) [RHEA:24488]
